(S)-allantoin degradation in Pseudohoeflea suaedae

Class: Nitrogen metabolism. Proteins placed by automatic annotation (unreviewed entries).

Sub-pathway: (S)-ureidoglycolate from allantoate (aminidohydrolase route)
Step 1 of 1: allantoicase (EC 3.5.3.4). Genes: alc (E2A64_04255, A0A4R5PMT7)
  allantoate + H2O = (S)-ureidoglycolate + urea [RHEA:11016]

Not placed at a step:
Member: ureidoglycolate lyase (EC 4.3.2.3). Genes: allA (E2A64_05740, A0A4R5PNH4)
  (S)-ureidoglycolate = urea + glyoxylate [RHEA:11304]
